Clusters of the STRING functional association network
Organism: Pseudomonas aeruginosa

Oxidoreductase activity, acting on the CH-NH group of donors, oxygen as acceptor, and Glycine betaine catabolic process: PA5396 (Hypothetical protein); PA5397 (Hypothetical protein); dgcA (DgcA, Dimethylglycine catabolism); dgcB (DgcB, Dimethylglycine catabolism); PA5400 (Probable electron transfer flavoprotein alpha subunit); PA5401 (Hypothetical protein); gbcA (GbcA); gbcB (GbcB); soxB (Sarcosine oxidase beta subunit); soxD (Sarcosine oxidase delta subunit); soxA (Sarcosine oxidase alpha subunit); soxG (Sarcosine oxidase gamma subunit); purU2 (Formyltetrahydrofolate deformylase)
Glycine betaine catabolic process: PA5396 (Hypothetical protein); PA5397 (Hypothetical protein); dgcA (DgcA, Dimethylglycine catabolism); dgcB (DgcB, Dimethylglycine catabolism); gbcA (GbcA); gbcB (GbcB)
Mur ligase, C-terminal, and Lipid glycosylation: murC (UDP-N-acetylmuramate--alanine ligase); murG (Undecaprenyldiphospho-muramoylpentapeptide beta-N-acetylglucosaminyltr); murD (UDP-N-acetylmuramoylalanine--D-glutamate ligase); mraY (phospho-N-acetylmuramoyl-pentapeptide- transferase); murF (UDP-N-acetylmuramoylalanyl-D-glutamyl-2, 6-diaminopimelate--D-alanyl-D); murE (UDP-N-acetylmuramoylalanyl-D-glutamate-2, 6-diaminopimelate ligase)
Sarcosine oxidase activity: soxB (Sarcosine oxidase beta subunit); soxD (Sarcosine oxidase delta subunit); soxA (Sarcosine oxidase alpha subunit); soxG (Sarcosine oxidase gamma subunit); purU2 (Formyltetrahydrofolate deformylase)
Choline transport: PA0030 (Hypothetical protein); PA3236 (Probable glycine betaine-binding protein precursor); PA5376 (Probable ATP-binding component of ABC transporter); PA5377 (Probable permease of ABC transporter); PA5378 (Hypothetical protein)
Carnitine metabolic process, and Alpha/beta hydrolase fold: PA5384 (Probable lipolytic enzyme); cdhB (CdhB, Carnitine dehydrogenase-related protein B); cdhA (CdhA, Carnitine dehydrogenase); cdhC (CdhC, Carnitine dehydrogenase-related protein C); PA5388 (Hypothetical protein); cdhR (CdhR, transcriptional regulator)
Diol catabolic process, and Choline metabolic process: PA0029 (Probable sulfate transporter); betC (Choline sulfatase); PA0845 (Conserved hypothetical protein); PA0902 (Hypothetical protein); PA3504 (Probable aldehyde dehydrogenase); PA3710 (Probable GMC-type oxidoreductase); PA3933 (Probable choline transporter); PA5324 (Probable transcriptional regulator); PA5325 (Hypothetical protein); PA5326 (Hypothetical protein); PA5327 (Probable oxidoreductase); PA5328 (Probable cytochrome c(mono-heme type)); betA (Choline dehydrogenase); betB (Betaine aldehyde dehydrogenase); betI (Transcriptional regulator BetI); betT1 (Choline transporter BetT); ltaA (Low specificity l-threonine aldolase); PA5422 (Hypothetical protein)
Diol catabolic process: PA0845 (Conserved hypothetical protein); PA5324 (Probable transcriptional regulator); PA5325 (Hypothetical protein); PA5326 (Hypothetical protein); PA5327 (Probable oxidoreductase); PA5328 (Probable cytochrome c(mono-heme type))
Glycine betaine biosynthetic process, and BCCT transporter, conserved site: PA3504 (Probable aldehyde dehydrogenase); PA3710 (Probable GMC-type oxidoreductase); PA3933 (Probable choline transporter); betA (Choline dehydrogenase); betB (Betaine aldehyde dehydrogenase); betI (Transcriptional regulator BetI)
Mixed, incl. Histidine catabolic process, and Sel1-like repeat: PA0360 (Hypothetical protein); hutG-2 (Probable arginase family protein); PA3978 (Hypothetical protein); PA5086 (Hypothetical protein); PA5087 (Hypothetical protein); PA5088 (Hypothetical protein); PA5089 (Hypothetical protein); vgrG5 (Conserved hypothetical protein); hutG (N-formylglutamate amidohydrolase); hutI (Imidazolone-5-propionate hydrolase HutI); PA5093 (Probable histidine/phenylalanine ammonia-lyase); PA5094 (Probable ATP-binding component of ABC transporter); PA5095 (Probable permease of ABC transporter); PA5096 (Probable binding protein component of ABC transporter); PA5097 (Probable amino acid permease); hutH (Histidine ammonia-lyase); PA5099 (Probable transporter); hutU (Urocanase); PA5101 (Hypothetical protein); PA5102 (Hypothetical protein); PA5104 (Conserved hypothetical protein); hutC (Histidine utilization repressor HutC); PA5106 (Conserved hypothetical protein)
Histidine catabolic process, and Glycine betaine transport ATP-binding subunit: hutG-2 (Probable arginase family protein); hutG (N-formylglutamate amidohydrolase); hutI (Imidazolone-5-propionate hydrolase HutI); PA5093 (Probable histidine/phenylalanine ammonia-lyase); PA5094 (Probable ATP-binding component of ABC transporter); PA5095 (Probable permease of ABC transporter); PA5096 (Probable binding protein component of ABC transporter); PA5097 (Probable amino acid permease); hutH (Histidine ammonia-lyase); PA5099 (Probable transporter); hutU (Urocanase); PA5104 (Conserved hypothetical protein); hutC (Histidine utilization repressor HutC); PA5106 (Conserved hypothetical protein)
Histidine catabolic process: hutG-2 (Probable arginase family protein); hutG (N-formylglutamate amidohydrolase); hutI (Imidazolone-5-propionate hydrolase HutI); PA5093 (Probable histidine/phenylalanine ammonia-lyase); hutH (Histidine ammonia-lyase); hutU (Urocanase); PA5106 (Conserved hypothetical protein)
Mixed, incl. Glycine betaine transport ATP-binding subunit, and Purine-cytosine permease Fcy2/21/22: PA5094 (Probable ATP-binding component of ABC transporter); PA5095 (Probable permease of ABC transporter); PA5096 (Probable binding protein component of ABC transporter); PA5097 (Probable amino acid permease); PA5099 (Probable transporter)
Reproduction: ftsZ (Cell division protein FtsZ); ftsA (Cell division protein FtsA); ftsQ (Cell division protein FtsQ); ftsW (Cell division protein FtsW); ftsI (Penicillin-binding protein 3); ftsL (Cell division protein FtsL)
Sel1-like repeat, and Phospholipase D family: PA5086 (Hypothetical protein); PA5087 (Hypothetical protein); PA5088 (Hypothetical protein); PA5089 (Hypothetical protein); vgrG5 (Conserved hypothetical protein)
Polyamine transport, and MetI-like superfamily: PA0203 (Probable binding protein component of ABC transporter); PA0204 (Probable permease of ABC transporter); PA0205 (Probable permease of ABC transporter); potA1 (Probable ATP-binding component of ABC transporter); PA0222 (Hypothetical protein); PA0295 (Probable periplasmic polyamine binding protein); spuD (Polyamine transport protein); spuE (Polyamine transport protein); spuF (Polyamine transport protein PotG); spuG (Polyamine transport protein PotH); spuH (Polyamine transport protein PotI); PA0323 (Probable binding protein component of ABC transporter); PA0324 (Probable permease of ABC transporter); PA0325 (Probable permease of ABC transporter); potA-2 (Probable ATP-binding component of ABC transporter); PA0602 (Probable binding protein component of ABC transporter); potA-3 (Probable ATP-binding component of ABC transporter); PA0604 (Probable binding protein component of ABC transporter); PA0605 (Probable permease of ABC transporter); PA0606 (Probable permease of ABC transporter); PA1142 (Probable transcriptional regulator); PA1143 (Hypothetical protein); PA1144 (Probable major facilitator superfamily (MFS) transporter); PA2592 (Probable periplasmic spermidine/putrescine-binding protein); PA3248 (Hypothetical protein); PA3249 (Probable transcriptional regulator); PA3250 (Hypothetical protein); PA3251 (Hypothetical protein); PA3252 (Probable permease of ABC transporter); PA3253 (Probable permease of ABC transporter); PA3254 (Probable ATP-binding component of ABC transporter); PA3255 (Hypothetical protein); potA (Polyamine transport protein PotA); potB (Polyamine transport protein PotB); potC (Polyamine transport protein PotC); potD (Polyamine transport protein PotD)
Polyamine transport, and MetI-like superfamily: PA0203 (Probable binding protein component of ABC transporter); PA0204 (Probable permease of ABC transporter); PA0205 (Probable permease of ABC transporter); potA1 (Probable ATP-binding component of ABC transporter); PA0295 (Probable periplasmic polyamine binding protein); spuD (Polyamine transport protein); spuE (Polyamine transport protein); spuF (Polyamine transport protein PotG); spuG (Polyamine transport protein PotH); spuH (Polyamine transport protein PotI); PA0323 (Probable binding protein component of ABC transporter); PA0324 (Probable permease of ABC transporter); PA0325 (Probable permease of ABC transporter); potA-2 (Probable ATP-binding component of ABC transporter); PA0602 (Probable binding protein component of ABC transporter); potA-3 (Probable ATP-binding component of ABC transporter); PA0604 (Probable binding protein component of ABC transporter); PA0605 (Probable permease of ABC transporter); PA0606 (Probable permease of ABC transporter); potA (Polyamine transport protein PotA); potB (Polyamine transport protein PotB); potC (Polyamine transport protein PotC); potD (Polyamine transport protein PotD)
Polyamine transport, and MetI-like superfamily: PA0203 (Probable binding protein component of ABC transporter); PA0204 (Probable permease of ABC transporter); PA0205 (Probable permease of ABC transporter); potA1 (Probable ATP-binding component of ABC transporter); PA0295 (Probable periplasmic polyamine binding protein); spuD (Polyamine transport protein); spuE (Polyamine transport protein); spuF (Polyamine transport protein PotG); spuG (Polyamine transport protein PotH); spuH (Polyamine transport protein PotI); PA0323 (Probable binding protein component of ABC transporter); PA0324 (Probable permease of ABC transporter); PA0325 (Probable permease of ABC transporter); potA-2 (Probable ATP-binding component of ABC transporter); potA (Polyamine transport protein PotA); potB (Polyamine transport protein PotB); potC (Polyamine transport protein PotC); potD (Polyamine transport protein PotD)
Polyamine transport, and MetI-like superfamily: PA0203 (Probable binding protein component of ABC transporter); PA0204 (Probable permease of ABC transporter); PA0205 (Probable permease of ABC transporter); potA1 (Probable ATP-binding component of ABC transporter); PA0295 (Probable periplasmic polyamine binding protein); PA0323 (Probable binding protein component of ABC transporter); PA0324 (Probable permease of ABC transporter); PA0325 (Probable permease of ABC transporter); potA-2 (Probable ATP-binding component of ABC transporter); potA (Polyamine transport protein PotA); potB (Polyamine transport protein PotB); potC (Polyamine transport protein PotC); potD (Polyamine transport protein PotD)
Mixed, incl. ABC-type polyamine transporter activity, and Spermidine/putrescine-binding periplasmic protein: PA0203 (Probable binding protein component of ABC transporter); PA0204 (Probable permease of ABC transporter); PA0205 (Probable permease of ABC transporter); potA1 (Probable ATP-binding component of ABC transporter); potA (Polyamine transport protein PotA); potB (Polyamine transport protein PotB); potC (Polyamine transport protein PotC); potD (Polyamine transport protein PotD)
Spermidine transport, and Putrescine binding: spuD (Polyamine transport protein); spuE (Polyamine transport protein); spuF (Polyamine transport protein PotG); spuG (Polyamine transport protein PotH); spuH (Polyamine transport protein PotI)
PotA, ATP-binding domain, and Bacterial extracellular solute-binding protein: PA0602 (Probable binding protein component of ABC transporter); potA-3 (Probable ATP-binding component of ABC transporter); PA0604 (Probable binding protein component of ABC transporter); PA0605 (Probable permease of ABC transporter); PA0606 (Probable permease of ABC transporter)
Mixed, incl. HAD-superfamily hydrolase, subfamily IB, SerB1-like, and UbiC transcription regulator-associated: PA1142 (Probable transcriptional regulator); PA1143 (Hypothetical protein); PA1144 (Probable major facilitator superfamily (MFS) transporter); PA3248 (Hypothetical protein); PA3249 (Probable transcriptional regulator); PA3250 (Hypothetical protein); PA3251 (Hypothetical protein); PA3252 (Probable permease of ABC transporter); PA3253 (Probable permease of ABC transporter); PA3254 (Probable ATP-binding component of ABC transporter); PA3255 (Hypothetical protein)
Mixed, incl. Bacterial extracellular solute-binding protein, and TOBE domain: PA3250 (Hypothetical protein); PA3251 (Hypothetical protein); PA3252 (Probable permease of ABC transporter); PA3253 (Probable permease of ABC transporter); PA3254 (Probable ATP-binding component of ABC transporter)
Mixed, incl. Helix-turn-helix XRE-family like proteins, and Amino acid/polyamine transporter 2: PA0534 (Conserved hypothetical protein); PA0535 (Probable transcriptional regulator); PA0853 (Probable oxidoreductase); PA1359 (Probable transcriptional regulator); PA1360 (Conserved hypothetical protein); PA1406 (Hypothetical protein); PA1407 (Hypothetical protein); PA1408 (Hypothetical protein); aphA (Acetylpolyamine aminohydrolase); PA1410 (Probable periplasmic spermidine/putrescine-binding protein); PA1411 (Hypothetical protein); PA1826 (Probable transcriptional regulator); PA1884 (Probable transcriptional regulator); PA1885 (Conserved hypothetical protein); PA2312 (Probable transcriptional regulator); PA2711 (Probable periplasmic spermidine/putrescine-binding protein); PA2776 (Conserved hypothetical protein); PA3766 (Probable aromatic amino acid transporter); PA4499 (Probable transcriptional regulator); PA4984 (Probable transcriptional regulator); PA4985 (Hypothetical protein); PA4986 (Probable oxidoreductase); PA4987 (Probable transcriptional regulator); PA5301 (Probable transcriptional regulator); PA5311 (Probable major facilitator superfamily (MFS) transporter); PA5314 (Hypothetical protein); mtr (Tryptophan permease)
Mixed, incl. Cupin 2, conserved barrel, and Amino acid/polyamine transporter 2: PA0534 (Conserved hypothetical protein); PA0535 (Probable transcriptional regulator); PA1359 (Probable transcriptional regulator); PA1360 (Conserved hypothetical protein); PA1826 (Probable transcriptional regulator); PA1884 (Probable transcriptional regulator); PA1885 (Conserved hypothetical protein); PA2312 (Probable transcriptional regulator); PA2711 (Probable periplasmic spermidine/putrescine-binding protein); PA2776 (Conserved hypothetical protein); PA3766 (Probable aromatic amino acid transporter); PA4499 (Probable transcriptional regulator); PA4984 (Probable transcriptional regulator); PA4985 (Hypothetical protein); PA4986 (Probable oxidoreductase); PA4987 (Probable transcriptional regulator); PA5301 (Probable transcriptional regulator); PA5311 (Probable major facilitator superfamily (MFS) transporter); PA5314 (Hypothetical protein); mtr (Tryptophan permease)
Mixed, incl. Helix-turn-helix XRE-family like proteins, and Bacterial extracellular solute-binding protein: PA0534 (Conserved hypothetical protein); PA0535 (Probable transcriptional regulator); PA1359 (Probable transcriptional regulator); PA1360 (Conserved hypothetical protein); PA1884 (Probable transcriptional regulator); PA1885 (Conserved hypothetical protein); PA2711 (Probable periplasmic spermidine/putrescine-binding protein); PA2776 (Conserved hypothetical protein); PA4984 (Probable transcriptional regulator); PA4985 (Hypothetical protein); PA4986 (Probable oxidoreductase); PA4987 (Probable transcriptional regulator); PA5301 (Probable transcriptional regulator); PA5311 (Probable major facilitator superfamily (MFS) transporter); PA5314 (Hypothetical protein)
Mixed, incl. Helix-turn-helix XRE-family like proteins, and Threonine transport: PA1359 (Probable transcriptional regulator); PA1360 (Conserved hypothetical protein); PA1884 (Probable transcriptional regulator); PA1885 (Conserved hypothetical protein); PA2776 (Conserved hypothetical protein); PA4985 (Hypothetical protein); PA4986 (Probable oxidoreductase); PA4987 (Probable transcriptional regulator)
Mixed, incl. Nucleotidyltransferase domain, and Conserved hypothetical protein 95: PA1406 (Hypothetical protein); PA1407 (Hypothetical protein); aphA (Acetylpolyamine aminohydrolase); PA1410 (Probable periplasmic spermidine/putrescine-binding protein); PA1411 (Hypothetical protein)
Mostly uncharacterized, incl. Imelysin, and Iron storage: PA1037 (Conserved hypothetical protein); PA1038 (Hypothetical protein); PA1039 (Conserved hypothetical protein); PA1040 (Hypothetical protein); PA1042 (Conserved hypothetical protein); PA1043 (Hypothetical protein); mttC (Secretion protein MttC); PA2868 (Hypothetical protein); PA2869 (Hypothetical protein); fpr (ferredoxin--NADP+ reductase); PA3530 (Conserved hypothetical protein); bfrB (Bacterioferritin); PA3538 (Probable ATP-binding component of ABC transporter); fdxA (Ferredoxin I); bfrA (Bacterioferritin); PA4368 (Hypothetical protein); PA4369 (Hypothetical protein); icmP (Insulin-cleaving metalloproteinase outer membrane protein precursor); PA4371 (Hypothetical protein); PA4372 (Hypothetical protein); PA4373 (Hypothetical protein); PA4388 (Hypothetical protein); PA4615 (Probable oxidoreductase); hitA (Ferric iron-binding periplasmic protein HitA); hitB (Iron (III)-transport system permease HitB); PA5216 (Probable permease of ABC iron transporter); PA5217 (Probable binding protein component of ABC iron transporter)
Mixed, incl. Imelysin, and Iron storage: fpr (ferredoxin--NADP+ reductase); PA3530 (Conserved hypothetical protein); bfrB (Bacterioferritin); PA3538 (Probable ATP-binding component of ABC transporter); fdxA (Ferredoxin I); bfrA (Bacterioferritin); PA4368 (Hypothetical protein); PA4369 (Hypothetical protein); icmP (Insulin-cleaving metalloproteinase outer membrane protein precursor); PA4371 (Hypothetical protein); PA4372 (Hypothetical protein); PA4373 (Hypothetical protein); PA4388 (Hypothetical protein); PA4615 (Probable oxidoreductase); hitA (Ferric iron-binding periplasmic protein HitA); hitB (Iron (III)-transport system permease HitB); PA5216 (Probable permease of ABC iron transporter); PA5217 (Probable binding protein component of ABC iron transporter)
Mixed, incl. Imelysin, and Ferric binding protein: PA3538 (Probable ATP-binding component of ABC transporter); PA4368 (Hypothetical protein); PA4369 (Hypothetical protein); icmP (Insulin-cleaving metalloproteinase outer membrane protein precursor); PA4371 (Hypothetical protein); PA4372 (Hypothetical protein); PA4373 (Hypothetical protein); PA4388 (Hypothetical protein); hitA (Ferric iron-binding periplasmic protein HitA); hitB (Iron (III)-transport system permease HitB); PA5216 (Probable permease of ABC iron transporter); PA5217 (Probable binding protein component of ABC iron transporter)
Mixed, incl. Imelysin, and MamQ/LemA: PA4368 (Hypothetical protein); PA4369 (Hypothetical protein); icmP (Insulin-cleaving metalloproteinase outer membrane protein precursor); PA4371 (Hypothetical protein); PA4372 (Hypothetical protein); PA4373 (Hypothetical protein)
Ferric binding protein, and Iron ion transmembrane transporter activity: PA3538 (Probable ATP-binding component of ABC transporter); hitA (Ferric iron-binding periplasmic protein HitA); hitB (Iron (III)-transport system permease HitB); PA5216 (Probable permease of ABC iron transporter); PA5217 (Probable binding protein component of ABC iron transporter)
Iron storage, and Heme catabolic process: fpr (ferredoxin--NADP+ reductase); PA3530 (Conserved hypothetical protein); bfrB (Bacterioferritin); bfrA (Bacterioferritin); PA4615 (Probable oxidoreductase)
Ribosome: rpsU (30S ribosomal protein S21); rpmI (50S ribosomal protein L35); rpmF (50S ribosomal protein L32); rpsA (30S ribosomal protein S1); rpsB (30S ribosomal protein S2); rplS (50S ribosomal protein L19); rpsP (30S ribosomal protein S16); rplQ (50S ribosomal protein L17); rpoA (DNA-directed RNA polymerase alpha chain); rpsD (30S ribosomal protein S4); rpsK (30S ribosomal protein S11); rpsM (30S ribosomal protein S13); rpmJ (50S ribosomal protein L36); rplO (50S ribosomal protein L15); rpmD (50S ribosomal protein L30); rpsE (30S ribosomal protein S5); rplR (50S ribosomal protein L18); rplF (50S ribosomal protein L6); rpsH (30S ribosomal protein S8); rpsN (30S ribosomal protein S14); rplE (50S ribosomal protein L5); rplX (50S ribosomal protein L24); rplN (50S ribosomal protein L14); rpsQ (30S ribosomal protein S17); rpmC (50S ribosomal protein L29); rplP (50S ribosomal protein L16); rpsC (30S ribosomal protein S3); rplV (50S ribosomal protein L22); rpsS (30S ribosomal protein S19); rplB (50S ribosomal protein L2); rplW (50S ribosomal protein L23); rplD (50S ribosomal protein L4); rplC (50S ribosomal protein L3); rpsJ (30S ribosomal protein S10); fusA1 (Elongation factor G); rpsG (30S ribosomal protein S7); rpsL (30S ribosomal protein S12); rplL (50S ribosomal protein L7 / L12); rplJ (50S ribosomal protein L10); rplA (50S ribosomal protein L1); rplK (50S ribosomal protein L11); rpsI (30S ribosomal protein S9); rplM (50S ribosomal protein L13); rpsT (30S ribosomal protein S20); rpmA (50S ribosomal protein L27); rplU (50S ribosomal protein L21); rplY (Probable ribosomal protein L25); rpsO (30S ribosomal protein S15); rplI (50S ribosomal protein L9); rpsR (30S ribosomal protein S18); rpsF (30S ribosomal protein S6); rpmE (50S ribosomal protein L31); rpmG (50S ribosomal protein L33); rpmB (50S ribosomal protein L28)
Mixed, incl. Protein of unknown function DUF1145, and SEC-C motif: PA1037 (Conserved hypothetical protein); PA1038 (Hypothetical protein); PA1039 (Conserved hypothetical protein); PA1040 (Hypothetical protein); PA1042 (Conserved hypothetical protein); PA1043 (Hypothetical protein)
Mixed, incl. Cell cycle protein, and Cell morphogenesis: rodA (Rod shape-determining protein); pbpA (Penicillin-binding protein 2); mreD (Rod shape-determining protein MreD); mreC (Rod shape-determining protein MreC); mreB (Rod shape-determining protein MreB)
Mixed, incl. Amino acid permease, and FAD dependent oxidoreductase: PA0218 (Probable transcriptional regulator); PA0219 (Probable aldehyde dehydrogenase); PA0220 (Amino acid APC family transporter); PA0221 (Probable aminotransferase); PA0421 (Hypothetical protein); PA0429 (Hypothetical protein); PA0431 (Hypothetical protein); PA0477 (Probable transcriptional regulator); PA1146 (Probable iron-containing alcohol dehydrogenase); PA1147 (Probable amino acid permease); PA1149 (Hypothetical protein); PA1242 (Hypothetical protein); PA1484 (Probable transcriptional regulator); PA1485 (Probable amino acid permease); PA1486 (Hypothetical protein); PA1915 (Hypothetical protein); PA1916 (Probable amino acid permease); PA1917 (Hypothetical protein); PA1918 (Hypothetical protein); PA2032 (Probable transcriptional regulator); PA2041 (Probable amino acid permease); PA2073 (Probable transporter (membrane subunit)); PA2074 (Hypothetical protein); PA2079 (Probable amino acid permease); PA2251 (Hypothetical protein); PA2317 (Probable oxidoreductase); PA2318 (Hypothetical protein); PA3423 (Probable transcriptional regulator); PA3424 (Hypothetical protein); PA3425 (Hypothetical protein); PA3597 (Probable amino acid permease); PA3598 (Conserved hypothetical protein); PA3599 (Probable transcriptional regulator); PA3775 (Hypothetical protein); PA4071 (Hypothetical protein); PA4072 (Probable amino acid permease); PA4073 (Probable aldehyde dehydrogenase); PA4074 (Probable transcriptional regulator); PA4186 (Hypothetical protein); PA4189 (Probable aldehyde dehydrogenase); PA4596 (Probable transcriptional regulator); PA4806 (Probable transcriptional regulator); PA5238 (Probable O-antigen acetylase); PA5309 (Probable oxidoreductase); PA5391 (Hypothetical protein); PA5392 (Conserved hypothetical protein); PA5393 (Conserved hypothetical protein); PA5395 (Conserved hypothetical protein)
Mixed, incl. Amino acid permease, and EutQ-like cupin domain: PA0429 (Hypothetical protein); PA0431 (Hypothetical protein); PA1146 (Probable iron-containing alcohol dehydrogenase); PA1147 (Probable amino acid permease); PA1149 (Hypothetical protein); PA1242 (Hypothetical protein); PA1484 (Probable transcriptional regulator); PA1485 (Probable amino acid permease); PA1486 (Hypothetical protein); PA1915 (Hypothetical protein); PA1916 (Probable amino acid permease); PA1917 (Hypothetical protein); PA1918 (Hypothetical protein); PA2041 (Probable amino acid permease); PA2073 (Probable transporter (membrane subunit)); PA2074 (Hypothetical protein); PA2079 (Probable amino acid permease); PA2251 (Hypothetical protein); PA3423 (Probable transcriptional regulator); PA3424 (Hypothetical protein); PA3425 (Hypothetical protein); PA3597 (Probable amino acid permease); PA3598 (Conserved hypothetical protein); PA3599 (Probable transcriptional regulator); PA3775 (Hypothetical protein); PA4596 (Probable transcriptional regulator); PA4806 (Probable transcriptional regulator); PA5391 (Hypothetical protein); PA5392 (Conserved hypothetical protein); PA5393 (Conserved hypothetical protein); PA5395 (Conserved hypothetical protein)
